D-glucarate degradation in Sodalis ligni

Class: Carbohydrate acid metabolism. Proteins placed by automatic annotation (unreviewed entries).

Sub-pathway: 2,5-dioxopentanoate from D-glucarate
Step 1 of 2: glucarate dehydratase (EC 4.2.1.40). Genes: EZJ58_4848 (A0A4R1NKW0)
  D-glucarate = 5-dehydro-4-deoxy-D-glucarate + H2O [RHEA:14573]
